D-ribose degradation in Meiothermus ruber DSM 1279

Class: Carbohydrate metabolism. Proteins placed by automatic annotation (unreviewed entries).

Sub-pathway: D-ribose 5-phosphate from beta-D-ribopyranose
Step 2 of 2: ribokinase (EC 2.7.1.15). Genes: rbsK (Mrub_0200, D3PL84)
  D-ribose + ATP = D-ribose 5-phosphate + ADP + H(+) [RHEA:13697]
